N-acetylmuramate degradation in Microbacterium radiodurans

Class: Amino-sugar metabolism. Proteins placed by automatic annotation (unreviewed entries).

Member: N-acetylmuramic acid 6-phosphate etherase (EC 4.2.1.126). Genes: murQ (F6B42_01165, A0A5J5IW94)
  N-acetyl-D-muramate 6-phosphate + H2O = N-acetyl-D-glucosamine 6-phosphate + (R)-lactate [RHEA:26410]
